Pyrroloquinoline quinone biosynthesis in Actinophytocola xinjiangensis

Class: Cofactor biosynthesis. Proteins placed by automatic annotation (unreviewed entries).

Member: pyrroloquinoline-quinone synthase (EC 1.3.3.11). Genes: pqqC (BLA60_00345, A0A7Z0WRV1)
  6-(2-amino-2-carboxyethyl)-7,8-dioxo-1,2,3,4,7,8-hexahydroquinoline-2,4-dicarboxylate + 3 O2 = pyrroloquinoline quinone + 2 H2O2 + 2 H2O + H(+) [RHEA:10692]
Member: PqqA peptide cyclase (EC 1.21.98.4). Genes: pqqE (BLA60_00355, A0A7Z0WS23)
  [PQQ precursor protein] + S-adenosyl-L-methionine = E-Y cross-linked-[PQQ precursor protein] + 5'-deoxyadenosine + L-methionine + H(+) [RHEA:56836]
Other members. Genes: pqqB (BLA60_00360, A0A7Z0WQW7), BLA60_00350 (A0A7Z0WRT5), BLA60_00340 (A0A7Z1B137)
